Pathway: Lipoic acid metabolism - Sphingopyxis indica
KEGG pathway sina00785
Organism: Sphingopyxis indica (Prokaryotes > Bacteria > Alphaproteobacteria > Sphingopyxis)
The steps and any description are KEGG's general ones. This genome's genes are matched to them by orthology.
Only part of this genome's gene assignments is listed here.
Class: Metabolism > Metabolism of cofactors and vitamins

## Pyruvate oxidation, pyruvate => acetyl-CoA (module M00307, complete in this genome)
Step 1: Pyruvate + Thiamin diphosphate => 2-(alpha-Hydroxyethyl)thiamine diphosphate. Pyruvate + Thiamin diphosphate <=> 2-(alpha-Hydroxyethyl)thiamine diphosphate + CO2 (R00014, EC 1.2.4.1). Catalysed by pyruvate dehydrogenase E1 component subunit alpha: pdhA (KNJ79_11615); pyruvate dehydrogenase E1 component subunit beta: KNJ79_11610.
Step 2: 2-(alpha-Hydroxyethyl)thiamine diphosphate + Enzyme N6-(lipoyl)lysine <=> [Dihydrolipoyllysine-residue acetyltransferase] S-acetyldihydrolipoyllysine + Thiamin diphosphate (R03270, EC 1.2.4.1). Catalysed by pyruvate dehydrogenase E1 component subunit alpha: pdhA; pyruvate dehydrogenase E1 component subunit beta: KNJ79_11610.
Step 3: [Dihydrolipoyllysine-residue acetyltransferase] S-acetyldihydrolipoyllysine => Acetyl-CoA + Enzyme N6-(dihydrolipoyl)lysine. Acetyl-CoA + Enzyme N6-(dihydrolipoyl)lysine <=> CoA + [Dihydrolipoyllysine-residue acetyltransferase] S-acetyldihydrolipoyllysine (R02569, EC 2.3.1.12). Catalysed by pyruvate dehydrogenase E2 component (dihydrolipoyllysine-residue acetyltransferase): KNJ79_09790.
  Alternative to steps 1-3: Pyruvate => Acetyl-CoA. Pyruvate + CoA + NAD+ <=> Acetyl-CoA + CO2 + NADH + H+ (R00209, EC 1.2.1.104). Catalysed by pyruvate dehydrogenase E1 component subunit alpha: pdhA; pyruvate dehydrogenase E1 component subunit beta: KNJ79_11610; dihydrolipoyl dehydrogenase: lpdA (KNJ79_09800), lpdA (KNJ79_16580); pyruvate dehydrogenase E2 component (dihydrolipoyllysine-residue acetyltransferase): KNJ79_09790.
Step 4: Enzyme N6-(dihydrolipoyl)lysine <=> Enzyme N6-(lipoyl)lysine. Enzyme N6-(dihydrolipoyl)lysine + NAD+ <=> Enzyme N6-(lipoyl)lysine + NADH + H+ (R07618, EC 1.8.1.4). Catalysed by dihydrolipoyl dehydrogenase: lpdA.

## Lipoic acid biosynthesis, plants and bacteria, octanoyl-ACP => dihydrolipoyl-E2/H (module M00881, complete in this genome)
Step 1: Octanoyl-[acp] => [Lipoyl-carrier protein E2]-N6-octanoyl-L-lysine. Octanoyl-[acp] + Lipoyl-carrier protein E2 <=> [Lipoyl-carrier protein E2]-N6-octanoyl-L-lysine + Acyl-carrier protein (R12427, EC 2.3.1.181). Catalysed by lipoyl(octanoyl) transferase: lipB (KNJ79_10325).
Step 2: [Lipoyl-carrier protein E2]-N6-octanoyl-L-lysine => Enzyme N6-(dihydrolipoyl)lysine. [Lipoyl-carrier protein E2]-N6-octanoyl-L-lysine + [Fe-S] cluster scaffold protein carrying a [4Fe-4S]2+ cluster + 2 S-Adenosyl-L-methionine + 2 Reduced [2Fe-2S] ferredoxin + 8 H+ <=> Enzyme N6-(dihydrolipoyl)lysine + [Fe-S] cluster scaffold protein + 2 Hydrogen sulfide + 4 Fe2+ + 2 L-Methionine + 2 5'-Deoxyadenosine + 2 Oxidized [2Fe-2S] ferredoxin (R12423, EC 2.8.1.8). Catalysed by lipoyl synthase: lipA (KNJ79_10995).
Step 3: From the substrate of step 1: Octanoyl-[acp] => [Glycine cleavage system H]-N6-octanoyl-L-lysine. Octanoyl-[acp] + Glycine cleavage system H <=> [Glycine cleavage system H]-N6-octanoyl-L-lysine + Acyl-carrier protein (R12428, EC 2.3.1.181). Catalysed by lipoyl(octanoyl) transferase: lipB.
Step 4: [Glycine cleavage system H]-N6-octanoyl-L-lysine => Dihydrolipoylprotein. [Glycine cleavage system H]-N6-octanoyl-L-lysine + [Fe-S] cluster scaffold protein carrying a [4Fe-4S]2+ cluster + 2 S-Adenosyl-L-methionine + 2 Reduced [2Fe-2S] ferredoxin + 8 H+ <=> Dihydrolipoylprotein + [Fe-S] cluster scaffold protein + 2 Hydrogen sulfide + 4 Fe2+ + 2 L-Methionine + 2 5'-Deoxyadenosine + 2 Oxidized [2Fe-2S] ferredoxin (R12424, EC 2.8.1.8). Catalysed by lipoyl synthase: lipA.

## Glycine cleavage system (module M00621, complete in this genome)
Step 1: Glycine + Lipoylprotein <=> [Protein]-S8-aminomethyldihydrolipoyllysine + CO2 (R03425, EC 1.4.4.2). Catalysed by glycine cleavage system P protein (glycine dehydrogenase) subunit 1: gcvPA (KNJ79_06095); glycine cleavage system P protein (glycine dehydrogenase) subunit 2: gcvPB (KNJ79_06100).
Step 2: [Protein]-S8-aminomethyldihydrolipoyllysine + Tetrahydrofolate <=> Dihydrolipoylprotein + 5,10-Methylenetetrahydrofolate + Ammonia (R04125, EC 2.1.2.10). Catalysed by glycine cleavage system T protein (aminomethyltransferase): gcvT (KNJ79_06085).
Step 3: Dihydrolipoylprotein <=> Lipoylprotein. Dihydrolipoylprotein + NAD+ <=> Lipoylprotein + NADH + H+ (R03815, EC 1.8.1.4). Catalysed by dihydrolipoyl dehydrogenase: lpdA.
Step 4: From the substrate of step 2: Glycine + Tetrahydrofolate => Ammonia + 5,10-Methylenetetrahydrofolate. Glycine + Tetrahydrofolate + NAD+ <=> 5,10-Methylenetetrahydrofolate + Ammonia + CO2 + NADH + H+ (R01221, EC 1.4.1.27). Catalysed by glycine cleavage system P protein (glycine dehydrogenase) subunit 1: gcvPA; glycine cleavage system P protein (glycine dehydrogenase) subunit 2: gcvPB; dihydrolipoyl dehydrogenase: lpdA; glycine cleavage system T protein (aminomethyltransferase): gcvT; glycine cleavage system H protein: gcvH (KNJ79_06090).

## Further reactions
  Links Enzyme N6-(dihydrolipoyl)lysine + 2-Methylpropanoyl-CoA and [Dihydrolipoyllysine-residue (2-methylpropanoyl)transferase] S-(2-methylpropanoyl)dihydrolipoyllysine. 2-Methylpropanoyl-CoA + Enzyme N6-(dihydrolipoyl)lysine <=> CoA + [Dihydrolipoyllysine-residue (2-methylpropanoyl)transferase] S-(2-methylpropanoyl)dihydrolipoyllysine (R02662, EC 2.3.1.168). Catalysed by 2-oxoisovalerate dehydrogenase E2 component (dihydrolipoyl transacylase): KNJ79_11305.
  Links Enzyme N6-(dihydrolipoyl)lysine + (S)-2-Methylbutanoyl-CoA and [Dihydrolipoyllysine-residue (2-methylpropanoyl)transferase] S-(2-methylbutanoyl)dihydrolipoyllysine. (S)-2-Methylbutanoyl-CoA + Enzyme N6-(dihydrolipoyl)lysine <=> CoA + [Dihydrolipoyllysine-residue (2-methylpropanoyl)transferase] S-(2-methylbutanoyl)dihydrolipoyllysine (R03174, EC 2.3.1.168). Catalysed by 2-oxoisovalerate dehydrogenase E2 component (dihydrolipoyl transacylase): KNJ79_11305.
  Links Enzyme N6-(dihydrolipoyl)lysine + 3-Methylbutanoyl-CoA and [Dihydrolipoyllysine-residue (2-methylpropanoyl)transferase] S-(3-methylbutanoyl)dihydrolipoyllysine. 3-Methylbutanoyl-CoA + Enzyme N6-(dihydrolipoyl)lysine <=> CoA + [Dihydrolipoyllysine-residue (2-methylpropanoyl)transferase] S-(3-methylbutanoyl)dihydrolipoyllysine (R04097, EC 2.3.1.168). Catalysed by 2-oxoisovalerate dehydrogenase E2 component (dihydrolipoyl transacylase): KNJ79_11305.
  2-Oxoglutarate + Thiamin diphosphate => 3-Carboxy-1-hydroxypropyl-ThPP. 2-Oxoglutarate + Thiamin diphosphate <=> 3-Carboxy-1-hydroxypropyl-ThPP + CO2 (R00621, EC 1.2.4.2). Catalysed by 2-oxoglutarate dehydrogenase E1 component: KNJ79_16600.
  3-Carboxy-1-hydroxypropyl-ThPP + Enzyme N6-(lipoyl)lysine <=> [Dihydrolipoyllysine-residue succinyltransferase] S-succinyldihydrolipoyllysine + Thiamin diphosphate (R03316, EC 1.2.4.2). Catalysed by 2-oxoglutarate dehydrogenase E1 component: KNJ79_16600.
  Links Thiamin diphosphate + 3-Methyl-2-oxobutanoic acid and 2-Methyl-1-hydroxypropyl-ThPP. 3-Methyl-2-oxobutanoic acid + Thiamin diphosphate <=> 2-Methyl-1-hydroxypropyl-ThPP + CO2 (R07599, EC 1.2.4.4). Catalysed by 2-oxoisovalerate dehydrogenase E1 component subunit alpha: KNJ79_11315; 2-oxoisovalerate dehydrogenase E1 component subunit beta: KNJ79_11310; 2-oxoisovalerate dehydrogenase E1 component: KNJ79_01810.
  Links 2-Methyl-1-hydroxypropyl-ThPP + Enzyme N6-(lipoyl)lysine and Thiamin diphosphate + [Dihydrolipoyllysine-residue (2-methylpropanoyl)transferase] S-(2-methylpropanoyl)dihydrolipoyllysine. 2-Methyl-1-hydroxypropyl-ThPP + Enzyme N6-(lipoyl)lysine <=> [Dihydrolipoyllysine-residue (2-methylpropanoyl)transferase] S-(2-methylpropanoyl)dihydrolipoyllysine + Thiamin diphosphate (R07600, EC 1.2.4.4). Catalysed by 2-oxoisovalerate dehydrogenase E1 component subunit alpha: KNJ79_11315; 2-oxoisovalerate dehydrogenase E1 component subunit beta: KNJ79_11310; 2-oxoisovalerate dehydrogenase E1 component: KNJ79_01810.
  Links Thiamin diphosphate + 4-Methyl-2-oxopentanoate and 3-Methyl-1-hydroxybutyl-ThPP. 4-Methyl-2-oxopentanoate + Thiamin diphosphate <=> 3-Methyl-1-hydroxybutyl-ThPP + CO2 (R07601, EC 1.2.4.4). Catalysed by 2-oxoisovalerate dehydrogenase E1 component subunit alpha: KNJ79_11315; 2-oxoisovalerate dehydrogenase E1 component subunit beta: KNJ79_11310; 2-oxoisovalerate dehydrogenase E1 component: KNJ79_01810.
  Links 3-Methyl-1-hydroxybutyl-ThPP + Enzyme N6-(lipoyl)lysine and Thiamin diphosphate + [Dihydrolipoyllysine-residue (2-methylpropanoyl)transferase] S-(3-methylbutanoyl)dihydrolipoyllysine. 3-Methyl-1-hydroxybutyl-ThPP + Enzyme N6-(lipoyl)lysine <=> [Dihydrolipoyllysine-residue (2-methylpropanoyl)transferase] S-(3-methylbutanoyl)dihydrolipoyllysine + Thiamin diphosphate (R07602, EC 1.2.4.4). Catalysed by 2-oxoisovalerate dehydrogenase E1 component subunit alpha: KNJ79_11315; 2-oxoisovalerate dehydrogenase E1 component subunit beta: KNJ79_11310; 2-oxoisovalerate dehydrogenase E1 component: KNJ79_01810.
  Links Thiamin diphosphate + (S)-3-Methyl-2-oxopentanoic acid and 2-Methyl-1-hydroxybutyl-ThPP. (S)-3-Methyl-2-oxopentanoic acid + Thiamin diphosphate <=> 2-Methyl-1-hydroxybutyl-ThPP + CO2 (R07603, EC 1.2.4.4). Catalysed by 2-oxoisovalerate dehydrogenase E1 component subunit alpha: KNJ79_11315; 2-oxoisovalerate dehydrogenase E1 component subunit beta: KNJ79_11310; 2-oxoisovalerate dehydrogenase E1 component: KNJ79_01810.
  Links 2-Methyl-1-hydroxybutyl-ThPP + Enzyme N6-(lipoyl)lysine and Thiamin diphosphate + [Dihydrolipoyllysine-residue (2-methylpropanoyl)transferase] S-(2-methylbutanoyl)dihydrolipoyllysine. 2-Methyl-1-hydroxybutyl-ThPP + Enzyme N6-(lipoyl)lysine <=> [Dihydrolipoyllysine-residue (2-methylpropanoyl)transferase] S-(2-methylbutanoyl)dihydrolipoyllysine + Thiamin diphosphate (R07604, EC 1.2.4.4). Catalysed by 2-oxoisovalerate dehydrogenase E1 component subunit alpha: KNJ79_11315; 2-oxoisovalerate dehydrogenase E1 component subunit beta: KNJ79_11310; 2-oxoisovalerate dehydrogenase E1 component: KNJ79_01810.
  [Dihydrolipoyllysine-residue succinyltransferase] S-glutaryldihydrolipoyllysine => Enzyme N6-(dihydrolipoyl)lysine + Glutaryl-CoA. Glutaryl-CoA + Enzyme N6-(dihydrolipoyl)lysine <=> CoA + [Dihydrolipoyllysine-residue succinyltransferase] S-glutaryldihydrolipoyllysine (R02571, EC 2.3.1.61). Catalysed by 2-oxoglutarate dehydrogenase E2 component (dihydrolipoamide succinyltransferase): odhB (KNJ79_16595).
  [Dihydrolipoyllysine-residue succinyltransferase] S-succinyldihydrolipoyllysine => Succinyl-CoA + Enzyme N6-(dihydrolipoyl)lysine. Succinyl-CoA + Enzyme N6-(dihydrolipoyl)lysine <=> CoA + [Dihydrolipoyllysine-residue succinyltransferase] S-succinyldihydrolipoyllysine (R02570, EC 2.3.1.61). Catalysed by 2-oxoglutarate dehydrogenase E2 component (dihydrolipoamide succinyltransferase): odhB.

## Modules complete in this genome
  Glycine cleavage system (M00621)
  Pyruvate oxidation, pyruvate => acetyl-CoA (M00307)
  Lipoic acid biosynthesis, plants and bacteria, octanoyl-ACP => dihydrolipoyl-E2/H (M00881)
